L-methionine biosynthesis via salvage pathway in Streptomyces kasugaensis

Class: Amino-acid biosynthesis. Proteins placed by automatic annotation (unreviewed entries).

Sub-pathway: L-methionine from S-methyl-5-thio-alpha-D-ribose 1-phosphate
Step 1 of 6: S-methyl-5-thioribose-1-phosphate isomerase (EC 5.3.1.23). Genes: mtnA (EYS09_35225, A0A4Q9HK37)
  5-(methylsulfanyl)-alpha-D-ribose 1-phosphate = 5-(methylsulfanyl)-D-ribulose 1-phosphate [RHEA:19989]
